Gut microbiome atlas model msp_0068: Glycine, serine and threonine metabolism
Organism: [Eubacterium] rectale (metagenomic species pangenome msp_0068)
22 reactions.
The model file names no subsystems; reactions are grouped by the subsystem or pathway that their identifiers have in BiGG, VMH, KEGG or MetaCyc, so a group may be only a fragment of its pathway.

1. ATP:L-aspartate 4-phosphotransferase (rxn00337), EC 2.7.2.4
   ATP + L-Aspartate + H+ <=> ADP + 4-Phospho-L-aspartate  (cytosol)

2. L-Aspartate-4-semialdehyde:NADP+ oxidoreductase (phosphorylating) (rxn01643), EC 1.2.1.11
   NADP + Phosphate + L-Aspartate4-semialdehyde <=> NADPH + 4-Phospho-L-aspartate  (cytosol)

3. L-O-Phosphoserine phosphohydrolase (rxn00420), EC 3.1.3.3
   H2O + phosphoserine => Phosphate + L-Serine + H+  (cytosol)

4. L-serine ammonia-lyase (rxn00165), EC 4.2.1.13, 4.3.1.15, 4.3.1.17, 4.3.1.19
   L-Serine => NH3 + Pyruvate  (cytosol)

5. L-Serine:pyruvate aminotransferase (rxn00422), EC 2.6.1.51
   Pyruvate + L-Serine <=> L-Alanine + Hydroxypyruvate  (cytosol)

6. L-Serine:glyoxylate aminotransferase (rxn00424), EC 2.6.1.45
   Glyoxalate + L-Serine <=> Glycine + Hydroxypyruvate  (cytosol)

7. Glycine:2-oxoglutarate aminotransferase (rxn00275), EC 2.6.1.4
   2-Oxoglutarate + Glycine <=> L-Glutamate + Glyoxalate  (cytosol)

8. 3-Phosphoserine:2-oxoglutarate aminotransferase (rxn02914), EC 2.6.1.52
   2-Oxoglutarate + phosphoserine <=> L-Glutamate + 3-Phosphonooxypyruvate  (cytosol)

9. L-2,4-diaminobutyrate:2-oxoglutarate 4-aminotransferase (rxn04786), EC 2.6.1.76
   L-Glutamate + L-Aspartate4-semialdehyde <=> 2-Oxoglutarate + L-2,4-Diaminobutyrate  (cytosol)

10. L-2,4-diaminobutanoate carboxy-lyase (rxn07465), EC 4.1.1.86
   H+ + L-2,4-Diaminobutyrate => CO2 + 1,3-Propanediamine  (cytosol)

11. 3-Phospho-D-glycerate:NAD+ 2-oxidoreductase (rxn01101), EC 1.1.1.95
   NADH + H+ + 3-Phosphonooxypyruvate => NAD + 3-Phosphoglycerate  (cytosol)

12. L-Threonine acetaldehyde-lyase (rxn00541), EC 4.1.2.5
   Glycine + Acetaldehyde => L-Threonine  (cytosol)

13. L-threonine ammonia-lyase (rxn00737), EC 4.3.1.19
   L-Threonine => NH3 + 2-Oxobutyrate  (cytosol)

14. L-Cystathionine Lysteine-lyase (deaminating) (rxn00742), EC 4.4.1.1
   H2O + Cystathionine <=> NH3 + L-Cysteine + 2-Oxobutyrate  (cytosol)

15. 5,10-Methylenetetrahydrofolate:glycine hydroxymethyltransferase (rxn00692), EC 2.1.2.1
   H2O + Glycine + 5-10-Methylenetetrahydrofolate <=> L-Serine + Tetrahydrofolate  (cytosol)

16. L-Serine hydro-lyase (adding indoleglycerol-phosphate) (rxn01964), EC 4.2.1.20
   L-Serine + Indoleglycerol phosphate => H2O + L-Tryptophan + Glyceraldehyde3-phosphate  (cytosol)

17. CDPdiacylglycerol:L-serine 3-O-phosphatidyltransferase (rxn06044), EC 2.7.8.8
   L-Serine + CDP-diacylglycerol => CMP + H+ + ps_BS  (cytosol)

18. Sarcosine:oxygen oxidoreductase (demethylating) (rxn00433), EC 1.5.3.1
   H2O + O2 + Sarcosine => H2O2 + Glycine + Formaldehyde  (cytosol)

19. ATP:L-homoserine O-phosphotransferase (rxn01300), EC 2.7.1.39
   ATP + L-Homoserine => ADP + O-Phospho-L-homoserine  (cytosol)

20. O-Phospho-L-homoserine phospho-lyase (adding water) (rxn01069), EC 4.2.3.1, 4.2.99.2
   H2O + O-Phospho-L-homoserine => Phosphate + H+ + L-Threonine  (cytosol)

21. L-Allothreonine acetaldehyde-lyase (rxn04142), EC 4.1.2.5
   L-Allothreonine => Glycine + Acetaldehyde  (cytosol)

22. dihydrolipoylprotein:NAD+ oxidoreductase (rxn06493), EC 1.8.1.4
   NAD + Dihydrolipolprotein <=> NADH + H+ + Lipoylprotein  (cytosol)